Organism: Ananas comosus
Source: PlantRegMap
Method: promoter scan with the factor's binding motif, no further support

Genes with the motif in their promoter (607):
Aco000055, Aco000137, Aco000163, Aco000164, Aco000177, Aco000189, Aco000227, Aco000267, Aco000287, Aco000291, Aco000342, Aco000465, Aco000474, Aco000480, Aco000488, Aco000511, Aco000513, Aco000525, Aco000587, Aco000633, Aco000710, Aco000716, Aco000759, Aco000798, Aco000815,
Aco000843, Aco000888, Aco000922, Aco000926, Aco000985, Aco001051, Aco001057, Aco001058, Aco001084, Aco001101, Aco001107, Aco001144, Aco001152, Aco001170, Aco001245, Aco001343, Aco001344, Aco001410, Aco001448, Aco001523, Aco001538, Aco001598, Aco001667, Aco001679, Aco001692,
Aco001708, Aco001738, Aco001749, Aco001839, Aco001879, Aco001949, Aco001963, Aco001991, Aco001993, Aco002014, Aco002054, Aco002108, Aco002159, Aco002178, Aco002268, Aco002301, Aco002366, Aco002413, Aco002414, Aco002437, Aco002445, Aco002529, Aco002554, Aco002559, Aco002628,
Aco002689, Aco002740, Aco002847, Aco002867, Aco002879, Aco003001, Aco003031, Aco003211, Aco003212, Aco003232, Aco003321, Aco003325, Aco003401, Aco003477, Aco003498, Aco003502, Aco003506, Aco003550, Aco003689, Aco003701, Aco003759, Aco003804, Aco003852, Aco003864, Aco003883,
Aco003968, Aco004004, Aco004005, Aco004023, Aco004144, Aco004147, Aco004174, Aco004178, Aco004507, Aco004644, Aco004652, Aco004659, Aco004693, Aco004894, Aco004997, Aco005082, Aco005133, Aco005147, Aco005149, Aco005198, Aco005269, Aco005274, Aco005319, Aco005390, Aco005450,
Aco005458, Aco005478, Aco005523, Aco005535, Aco005598, Aco005605, Aco005627, Aco005702, Aco005722, Aco005742, Aco005770, Aco005788, Aco005821, Aco005856, Aco005915, Aco005975, Aco006128, Aco006132, Aco006149, Aco006164, Aco006167, Aco006244, Aco006252, Aco006262, Aco006280,
Aco006305, Aco006310, Aco006311, Aco006360, Aco006376, Aco006382, Aco006389, Aco006452, Aco006527, Aco006554, Aco006581, Aco006606, Aco006660, Aco006668, Aco006669, Aco006680, Aco006730, Aco006843, Aco006856, Aco006863, Aco006894, Aco006895, Aco006909, Aco006949, Aco007237,
Aco007279, Aco007332, Aco007348, Aco007400, Aco007537, Aco007547, Aco007570, Aco007633, Aco007659, Aco007666, Aco007699, Aco007814, Aco007857, Aco007976, Aco008152, Aco008180, Aco008199, Aco008260, Aco008414, Aco008440, Aco008441, Aco008502, Aco008567, Aco008602, Aco008603,
Aco008640, Aco008664, Aco008680, Aco008681, Aco008705, Aco008728, Aco008780, Aco008819, Aco008867, Aco008872, Aco008896, Aco008927, Aco008996, Aco009013, Aco009036, Aco009044, Aco009046, Aco009090, Aco009202, Aco009218, Aco009238, Aco009275, Aco009299, Aco009349, Aco009364,
Aco009384, Aco009399, Aco009420, Aco009447, Aco009448, Aco009492, Aco009577, Aco009592, Aco009611, Aco009682, Aco009914, Aco009980, Aco009983, Aco010175, Aco010226, Aco010285, Aco010293, Aco010331, Aco010336, Aco010341, Aco010342, Aco010354, Aco010380, Aco010393, Aco010408,
Aco010480, Aco010600, Aco010630, Aco010635, Aco010636, Aco010648, Aco010661, Aco010686, Aco010748, Aco010791, Aco010827, Aco010842, Aco010843, Aco010864, Aco010947, Aco010964, Aco010972, Aco011012, Aco011013, Aco011047, Aco011054, Aco011109, Aco011250, Aco011261, Aco011390,
Aco011421, Aco011480, Aco011536, Aco011600, Aco011721, Aco011751, Aco011834, Aco011839, Aco011906, Aco011988, Aco012010, Aco012080, Aco012099, Aco012165, Aco012194, Aco012234, Aco012280, Aco012378, Aco012408, Aco012411, Aco012423, Aco012456, Aco012466, Aco012489, Aco012530,
Aco012534, Aco012539, Aco012545, Aco012645, Aco012649, Aco012724, Aco012836, Aco012837, Aco012839, Aco012898, Aco012925, Aco012940, Aco013017, Aco013060, Aco013118, Aco013128, Aco013158, Aco013170, Aco013223, Aco013226, Aco013260, Aco013263, Aco013310, Aco013445, Aco013446,
Aco013465, Aco013539, Aco013581, Aco013590, Aco013609, Aco013720, Aco013765, Aco013945, Aco013971, Aco013972, Aco014115, Aco014204, Aco014208, Aco014223, Aco014254, Aco014261, Aco014326, Aco014368, Aco014411, Aco014491, Aco014577, Aco014583, Aco014586, Aco014619, Aco014670,
Aco014681, Aco014768, Aco014871, Aco014884, Aco014947, Aco014951, Aco014966, Aco014989, Aco015076, Aco015077, Aco015133, Aco015226, Aco015332, Aco015387, Aco015449, Aco015477, Aco015504, Aco015518, Aco015547, Aco015612, Aco015625, Aco015729, Aco015737, Aco015743, Aco015857,
Aco015910, Aco015912, Aco015927, Aco015929, Aco015931, Aco015972, Aco015976, Aco016018, Aco016086, Aco016102, Aco016117, Aco016206, Aco016222, Aco016226, Aco016240, Aco016261, Aco016282, Aco016306, Aco016397, Aco016399, Aco016445, Aco016571, Aco016638, Aco016689, Aco016705,
Aco016744, Aco016766, Aco016819, Aco016907, Aco016939, Aco016943, Aco016959, Aco017053, Aco017241, Aco017242, Aco017307, Aco017362, Aco017464, Aco017465, Aco017576, Aco017662, Aco017663, Aco017707, Aco017783, Aco017816, Aco017960, Aco018025, Aco018051, Aco018072, Aco018082,
Aco018091, Aco018096, Aco018178, Aco018185, Aco018239, Aco018394, Aco018538, Aco018626, Aco018635, Aco018684, Aco018686, Aco018744, Aco018765, Aco018917, Aco018985, Aco018993, Aco019159, Aco019228, Aco019237, Aco019260, Aco019262, Aco019334, Aco019543, Aco019606, Aco019625,
Aco019843, Aco019993, Aco020005, Aco020012, Aco020042, Aco020099, Aco020107, Aco020162, Aco020237, Aco020311, Aco020318, Aco020413, Aco020422, Aco020468, Aco020478, Aco020505, Aco020525, Aco020554, Aco020634, Aco020763, Aco020769, Aco020776, Aco021382, Aco021442, Aco021459,
Aco021668, Aco021698, Aco021873, Aco021888, Aco021894, Aco022053, Aco022082, Aco022206, Aco022393, Aco022506, Aco022519, Aco022552, Aco022694, Aco022737, Aco022865, Aco022887, Aco023053, Aco023098, Aco023353, Aco023481, Aco023567, Aco023577, Aco023647, Aco023790, Aco023843,
Aco023885, Aco023948, Aco023955, Aco023978, Aco024032, Aco024081, Aco024180, Aco024204, Aco024249, Aco024353, Aco024395, Aco024525, Aco024635, Aco024873, Aco024957, Aco025061, Aco025258, Aco025302, Aco025322, Aco025369, Aco025387, Aco025630, Aco025700, Aco025802, Aco025823,
Aco025851, Aco026057, Aco026241, Aco026333, Aco026393, Aco026532, Aco026535, Aco026561, Aco026703, Aco026801, Aco026918, Aco026936, Aco027067, Aco027090, Aco027156, Aco027366, Aco027552, Aco027553, Aco027570, Aco027621, Aco027622, Aco027707, Aco027847, Aco027950, Aco027994,
Aco028059, Aco028136, Aco028274, Aco028285, Aco028362, Aco028430, Aco028575, Aco028647, Aco028668, Aco028733, Aco028781, Aco028978, Aco028980, Aco028994, Aco029064, Aco029106, Aco029160, Aco029219, Aco029254, Aco029289, Aco029338, Aco029350, Aco029519, Aco029566, Aco029640,
Aco029665, Aco029670, Aco029672, Aco029725, Aco029846, Aco029857, Aco029877, Aco029986, Aco030014, Aco030028, Aco030080, Aco030099, Aco030309, Aco030354, Aco030372, Aco030470, Aco030500, Aco030529, Aco030552, Aco030583, Aco030739, Aco030824, Aco031348, Aco031407, Aco031418,
Aco031427, Aco031575, Aco031590, Aco031617, Aco031731, Aco031787, Aco031820

Regulon: Aco017509 targets
